Pyridoxal 5'-phosphate salvage in Smithornis capensis

Class: Cofactor metabolism. Proteins placed by automatic annotation (unreviewed entries).

Sub-pathway: pyridoxal 5'-phosphate from pyridoxal
Step 1 of 1: pyridoxal kinase (EC 2.7.1.35). Genes: Pdxk (SMICAP_R09287, A0A7K8QHQ3)
  pyridoxal + ATP = pyridoxal 5'-phosphate + ADP + H(+) [RHEA:10224]
  pyridoxamine + ATP = pyridoxamine 5'-phosphate + ADP + H(+) [RHEA:25104]
  pyridoxine + ATP = pyridoxine 5'-phosphate + ADP + H(+) [RHEA:25108]

Not placed at a step:
Other members. Genes: Pnpo (SMICAP_R14313, A0A7K8R6F8)
